Organism: Thermochromatium tepidum ATCC 43061, genome GCF_009664085.1 (Gammaproteobacteria); 6 of 9 orthologous groups of one pathway present.

- NadB, Aspartate oxidase (COG0029; EC 1.4.3.16): E6P07_RS00750 (WP_153973848.1, 542 aa)
  L-aspartate + O2 = iminosuccinate + H2O2
- NadA, Quinolinate synthase (COG0379; EC 2.5.1.72): E6P07_RS00240 (WP_153973757.1, 351 aa)
  iminosuccinate + dihydroxyacetone phosphate = quinolinate + phosphate + 2 H2O + H(+)
- NadC, Nicotinate-nucleotide pyrophosphorylase (COG0157; EC 2.4.2.19): E6P07_RS01595 (WP_153973997.1, 292 aa), E6P07_RS04170 (WP_153974455.1, 283 aa)
  nicotinate beta-D-ribonucleotide + CO2 + diphosphate = quinolinate + 5-phospho-alpha-D-ribose 1-diphosphate + 2 H(+)
- NadD, Nicotinate mononucleotide adenylyltransferase (COG1057; EC 2.7.7.18): E6P07_RS00870 (WP_153973870.1, 218 aa)
  nicotinate beta-D-ribonucleotide + ATP + H(+) = deamido-NAD(+) + diphosphate
- NadE, NAD+ synthase (COG0171; EC 6.3.1.5): E6P07_RS11610 (WP_153975755.1, 537 aa)
  deamido-NAD(+) + NH4(+) + ATP = AMP + diphosphate + NAD(+) + H(+)
- PncC, Nicotinamide mononucleotide deamidase (COG1546; EC 3.5.1.42): E6P07_RS06315 (WP_211363171.1, 181 aa)
  beta-nicotinamide D-ribonucleotide + H2O = nicotinate beta-D-ribonucleotide + NH4(+)
Not found in this genome: PncB (COG1488), NadR (COG1056), NadR3 (COG3172)

Pathway or system: NAD biosynthesis.
